Phosphatidylinositol signaling system - Notothenia coriiceps (black rockcod)
KEGG pathway ncc04070
Organism: Notothenia coriiceps (black rockcod) (Eukaryotes > Animals > Fishes > other Teleostei)
The steps and any description are KEGG's general ones. This genome's genes are matched to them by orthology.
Class: Environmental Information Processing > Signal transduction

[Reactions]
- 1D-myo-Inositol 3-phosphate => myo-Inositol. 1D-myo-Inositol 3-phosphate + H2O <=> myo-Inositol + Orthophosphate (R01187, EC 3.1.3.25). Catalysed by myo-inositol-1(or 4)-monophosphatase: 104946573.
- myo-Inositol + CDP-diacylglycerol => 1-Phosphatidyl-D-myo-inositol. CDP-diacylglycerol + myo-Inositol <=> CMP + 1-Phosphatidyl-D-myo-inositol (R01802, EC 2.7.8.11). Catalysed by CDP-diacylglycerol--inositol 3-phosphatidyltransferase: cdipt (104963085).
- 1-Phosphatidyl-D-myo-inositol => 1,2-Diacyl-sn-glycerol + Inositol 1-phosphate. 1-Phosphatidyl-D-myo-inositol + H2O <=> Inositol 1-phosphate + 1,2-Diacyl-sn-glycerol (R03332, EC 3.1.4.11). Catalysed by phosphatidylinositol phospholipase C, gamma-1: 104954784, plcg1 (104964925); phosphatidylinositol phospholipase C, delta: plcd3a (104946859), 104955629, 104961884, 104963181; phosphatidylinositol phospholipase C, beta: plcb4 (104946378), plcb2 (104947200), plcb3 (104948204), plcb1 (104951799); phosphatidylinositol phospholipase C, epsilon: plce1 (104963128); phosphatidylinositol phospholipase C, zeta: 104942417.
- Inositol 1-phosphate => myo-Inositol. Inositol 1-phosphate + H2O <=> myo-Inositol + Orthophosphate (R01185, EC 3.1.3.25). Catalysed by myo-inositol-1(or 4)-monophosphatase: 104946573.
- 1,2-Diacyl-sn-glycerol => Phosphatidate. ATP + 1,2-Diacyl-sn-glycerol <=> ADP + Phosphatidate (R02240, EC 2.7.1.107). Catalysed by diacylglycerol kinase (ATP): dgke (104943127), dgkab (104954754), dgkb (104960390), 104965273.
- 1-Phosphatidyl-D-myo-inositol => 1-Phosphatidyl-1D-myo-inositol 4-phosphate. ATP + 1-Phosphatidyl-D-myo-inositol <=> ADP + 1-Phosphatidyl-1D-myo-inositol 4-phosphate (R03361, EC 2.7.1.67). Catalysed by phosphatidylinositol 4-kinase A: pi4kaa (104948040), 104962151; phosphatidylinositol 4-kinase type 2: pi4k2a (104945325), pi4k2b (104966235).
- 1-Phosphatidyl-1D-myo-inositol 4-phosphate => 1-Phosphatidyl-D-myo-inositol 4,5-bisphosphate. ATP + 1-Phosphatidyl-1D-myo-inositol 4-phosphate <=> ADP + 1-Phosphatidyl-D-myo-inositol 4,5-bisphosphate (R03469, EC 2.7.1.68). Catalysed by 1-phosphatidylinositol-4-phosphate 5-kinase: pip5k1a (104949657), pip5k1ca (104951988), pip5k1bb (104956915), 104958161, pip5k1ba (104961123), 104961621.
- 1-Phosphatidyl-D-myo-inositol 4,5-bisphosphate => D-myo-Inositol 1,4,5-trisphosphate + 1,2-Diacyl-sn-glycerol. 1-Phosphatidyl-D-myo-inositol 4,5-bisphosphate + H2O <=> D-myo-Inositol 1,4,5-trisphosphate + 1,2-Diacyl-sn-glycerol (R03435, EC 3.1.4.11). Catalysed by phosphatidylinositol phospholipase C, gamma-1: 104954784, plcg1; phosphatidylinositol phospholipase C, delta: plcd3a, 104955629, 104961884, 104963181; phosphatidylinositol phospholipase C, beta: plcb4, plcb2, plcb3, plcb1; phosphatidylinositol phospholipase C, epsilon: plce1; phosphatidylinositol phospholipase C, zeta: 104942417.
- D-myo-Inositol 1,4,5-trisphosphate => 1D-myo-Inositol 1,4-bisphosphate. D-myo-Inositol 1,4,5-trisphosphate + H2O <=> 1D-myo-Inositol 1,4-bisphosphate + Orthophosphate (R03394, EC 3.1.3.56). Catalysed by inositol polyphosphate 5-phosphatase INPP5A: inpp5l (104961210).
- 1D-myo-Inositol 1,4-bisphosphate => myo-Inositol 4-phosphate. 1D-myo-Inositol 1,3,4-trisphosphate + H2O <=> D-myo-Inositol 3,4-bisphosphate + Orthophosphate (R03427, EC 3.1.3.57). Catalysed by inositol polyphosphate 1-phosphatase: inpp1 (104954761).
- myo-Inositol 4-phosphate => myo-Inositol. myo-Inositol 4-phosphate + H2O <=> myo-Inositol + Orthophosphate (R01186, EC 3.1.3.25). Catalysed by myo-inositol-1(or 4)-monophosphatase: 104946573.
- 1D-myo-Inositol 1,3,4,5-tetrakisphosphate => 1D-myo-Inositol 1,3,4-trisphosphate. 1D-myo-Inositol 1,3,4,5-tetrakisphosphate + H2O <=> 1D-myo-Inositol 1,3,4-trisphosphate + Orthophosphate (R03430, EC 3.1.3.56). Catalysed by inositol polyphosphate 5-phosphatase INPP5A: inpp5l.
- 1D-myo-Inositol 1,3,4-trisphosphate => D-myo-Inositol 3,4-bisphosphate. 1D-myo-Inositol 1,4-bisphosphate + H2O <=> myo-Inositol 4-phosphate + Orthophosphate (R03393, EC 3.1.3.57). Catalysed by inositol polyphosphate 1-phosphatase: inpp1.
- 1D-myo-Inositol 1,3,4-trisphosphate => 1D-myo-Inositol 1,3,4,6-tetrakisphosphate. ATP + 1D-myo-Inositol 1,3,4-trisphosphate <=> ADP + 1D-myo-Inositol 1,3,4,6-tetrakisphosphate (R03429, EC 2.7.1.159). Catalysed by inositol-1,3,4-trisphosphate 5/6-kinase / inositol-tetrakisphosphate 1-kinase: itpk1b (104941855), 104945354.
- 1D-myo-Inositol 1,3,4,6-tetrakisphosphate => 1D-myo-Inositol 1,3,4,5,6-pentakisphosphate. ATP + 1D-myo-Inositol 1,3,4,6-tetrakisphosphate <=> ADP + 1D-myo-Inositol 1,3,4,5,6-pentakisphosphate (R03478, EC 2.7.1.140). Catalysed by inositol-polyphosphate multikinase: ipmk (104954473).
- 1D-myo-Inositol 1,3,4,5,6-pentakisphosphate => Phytic acid. Phytic acid + ADP <=> 1D-myo-Inositol 1,3,4,5,6-pentakisphosphate + ATP (R05202, EC 2.7.1.158). Catalysed by inositol-pentakisphosphate 2-kinase: ippk (104941719).
- Phytic acid => 1-Diphosinositol pentakisphosphate. ATP + Phytic acid <=> ADP + 1-Diphosinositol pentakisphosphate (R05799, EC 2.7.4.24). Catalysed by inositol-hexakisphosphate/diphosphoinositol-pentakisphosphate 1-kinase: 104941498.
- 1-Diphosinositol pentakisphosphate => 1D-myo-Inositol 1,5-bis(diphosphate) 2,3,4,6-tetrakisphosphate. ATP + 1-Diphosinositol pentakisphosphate <=> ADP + 1D-myo-Inositol 1,5-bis(diphosphate) 2,3,4,6-tetrakisphosphate (R10548, EC 2.7.4.21). Catalysed by inositol-hexakisphosphate 5-kinase: ip6k2 (104943338), ip6k1 (104950989), 104952567.
- Phytic acid => 5-PP-InsP5. ATP + Phytic acid <=> ADP + 5-PP-InsP5 (R09087, EC 2.7.4.21). Catalysed by inositol-hexakisphosphate 5-kinase: ip6k2, ip6k1, 104952567.
- 5-PP-InsP5 => 1D-myo-Inositol 1,5-bis(diphosphate) 2,3,4,6-tetrakisphosphate. ATP + 5-PP-InsP5 <=> ADP + 1D-myo-Inositol 1,5-bis(diphosphate) 2,3,4,6-tetrakisphosphate (R08964, EC 2.7.4.24). Catalysed by inositol-hexakisphosphate/diphosphoinositol-pentakisphosphate 1-kinase: 104941498.
- D-myo-Inositol 1,3-bisphosphate => Inositol 1-phosphate. D-myo-Inositol 1,3-bisphosphate + H2O <=> Inositol 1-phosphate + Orthophosphate (R03330, EC 3.1.3.64). Catalysed by myotubularin: mtm1 (104965672).
- 1D-myo-Inositol 1,3,4,5-tetrakisphosphate => 1D-myo-Inositol 1,3,4,5,6-pentakisphosphate. ATP + 1D-myo-Inositol 1,3,4,5-tetrakisphosphate <=> ADP + 1D-myo-Inositol 1,3,4,5,6-pentakisphosphate (R10953, EC 2.7.1.151). Catalysed by inositol-polyphosphate multikinase: ipmk.
- D-myo-Inositol 1,4,5-trisphosphate => 1D-myo-Inositol 1,4,5,6-tetrakisphosphate. ATP + D-myo-Inositol 1,4,5-trisphosphate <=> ADP + 1D-myo-Inositol 1,4,5,6-tetrakisphosphate (R05800, EC 2.7.1.151). Catalysed by inositol-polyphosphate multikinase: ipmk.
- 1D-myo-Inositol 1,4,5,6-tetrakisphosphate => 1D-myo-Inositol 1,3,4,5,6-pentakisphosphate. ATP + 1D-myo-Inositol 1,4,5,6-tetrakisphosphate <=> ADP + 1D-myo-Inositol 1,3,4,5,6-pentakisphosphate (R05801, EC 2.7.1.151). Catalysed by inositol-polyphosphate multikinase: ipmk.
- 1-Phosphatidyl-D-myo-inositol 4,5-bisphosphate => 1-Phosphatidyl-1D-myo-inositol 4-phosphate. 1-Phosphatidyl-D-myo-inositol 4,5-bisphosphate + H2O <=> 1-Phosphatidyl-1D-myo-inositol 4-phosphate + Orthophosphate (R04404, EC 3.1.3.36). Catalysed by inositol polyphosphate 5-phosphatase INPP5B/F: ocrl (104941351), inpp5b (104965867); inositol polyphosphate 5-phosphatase INPP5E: inpp5e (104958594); synaptojanin: synj1 (104955646).
- 1-Phosphatidyl-1D-myo-inositol 4-phosphate => 1-Phosphatidyl-1D-myo-inositol 3,4-bisphosphate. ATP + 1-Phosphatidyl-1D-myo-inositol 4-phosphate <=> ADP + 1-Phosphatidyl-1D-myo-inositol 3,4-bisphosphate (R05795, EC 2.7.1.154). Catalysed by phosphatidylinositol-4-phosphate 3-kinase: pik3c2g (104942429); phosphoinositide-3-kinase regulatory subunit alpha/beta/delta: 104943527, pik3r2 (104944851), 104946911, pik3r3b (104958341), 104959044, pik3r1 (104960305), pik3r3 (104967941).
- 1-Phosphatidyl-1D-myo-inositol 3-phosphate => 1-Phosphatidyl-D-myo-inositol. 1-Phosphatidyl-1D-myo-inositol 3-phosphate + H2O <=> 1-Phosphatidyl-D-myo-inositol + Orthophosphate (R03363, EC 3.1.3.64, 3.1.3.67). Catalysed by myotubularin: mtm1; phosphatidylinositol-3,4,5-trisphosphate 3-phosphatase and dual-specificity protein phosphatase PTEN: ptena (104956663).
- 1-Phosphatidyl-D-myo-inositol => 1-Phosphatidyl-1D-myo-inositol 3-phosphate. ATP + 1-Phosphatidyl-D-myo-inositol <=> ADP + 1-Phosphatidyl-1D-myo-inositol 3-phosphate (R03362, EC 2.7.1.137, 2.7.1.154). Catalysed by phosphatidylinositol 3-kinase: pik3c3 (104958187); phosphatidylinositol-4-phosphate 3-kinase: pik3c2g; phosphoinositide-3-kinase regulatory subunit alpha/beta/delta: 104943527, pik3r2, 104946911, pik3r3b, 104959044, pik3r1, pik3r3.
- 1-Phosphatidyl-1D-myo-inositol 3,5-bisphosphate => 1-Phosphatidyl-1D-myo-inositol 5-phosphate. 1-Phosphatidyl-1D-myo-inositol 3,5-bisphosphate + H2O <=> 1-Phosphatidyl-1D-myo-inositol 5-phosphate + Orthophosphate (R10928, EC 3.1.3.95). Catalysed by myotubularin: mtm1; myotubularin-related protein 1/2: mtmr2 (104954632), 104966346; myotubularin-related protein 3/4: mtmr4 (104949319); myotubularin-related protein 6/7/8: mtmr7a (104946356), mtmr6 (104951663); myotubularin-related protein 14: mtmr14 (104945404).
- 1-Phosphatidyl-1D-myo-inositol 5-phosphate => 1-Phosphatidyl-D-myo-inositol 4,5-bisphosphate. ATP + 1-Phosphatidyl-1D-myo-inositol 5-phosphate <=> ADP + 1-Phosphatidyl-D-myo-inositol 4,5-bisphosphate (R05803, EC 2.7.1.149). Catalysed by 1-phosphatidylinositol-5-phosphate 4-kinase: 104956482.
- 1-Phosphatidyl-D-myo-inositol 4,5-bisphosphate => Phosphatidylinositol-3,4,5-trisphosphate. ATP + 1-Phosphatidyl-D-myo-inositol 4,5-bisphosphate <=> ADP + Phosphatidylinositol-3,4,5-trisphosphate (R04545, EC 2.7.1.153). Catalysed by phosphatidylinositol-4,5-bisphosphate 3-kinase catalytic subunit alpha/beta/delta: 104956376, pik3ca (104960975), 104967189; phosphoinositide-3-kinase regulatory subunit alpha/beta/delta: 104943527, pik3r2, 104946911, pik3r3b, 104959044, pik3r1, pik3r3.
- Phosphatidylinositol-3,4,5-trisphosphate => 1-Phosphatidyl-D-myo-inositol 4,5-bisphosphate. Phosphatidylinositol-3,4,5-trisphosphate + H2O <=> 1-Phosphatidyl-D-myo-inositol 4,5-bisphosphate + Orthophosphate (R04513, EC 3.1.3.67). Catalysed by phosphatidylinositol-3,4,5-trisphosphate 3-phosphatase and dual-specificity protein phosphatase PTEN: ptena.
- 1-Phosphatidyl-D-myo-inositol 4,5-bisphosphate => 1-Phosphatidyl-1D-myo-inositol 5-phosphate. 1-Phosphatidyl-D-myo-inositol 4,5-bisphosphate + H2O <=> 1-Phosphatidyl-1D-myo-inositol 5-phosphate + Orthophosphate (R08981, EC 3.1.3.78). Catalysed by phosphatidylinositol-4,5-bisphosphate 4-phosphatase: pip4p2 (104947052), pip4p1a (104948613).
- Phosphatidylinositol-3,4,5-trisphosphate => 1-Phosphatidyl-1D-myo-inositol 3,4-bisphosphate. Phosphatidylinositol-3,4,5-trisphosphate + H2O <=> 1-Phosphatidyl-1D-myo-inositol 3,4-bisphosphate + Orthophosphate (R09827, EC 3.1.3.36, 3.1.3.86). Catalysed by inositol polyphosphate 5-phosphatase INPP5B/F: ocrl, inpp5b; phosphatidylinositol-3,4,5-trisphosphate 5-phosphatase 1: 104965434; phosphatidylinositol-3,4,5-trisphosphate 5-phosphatase 2: inppl1b (104958004), inppl1a (104968285); inositol polyphosphate 5-phosphatase INPP5E: inpp5e; synaptojanin: synj1.
- 1-Phosphatidyl-1D-myo-inositol 3,4-bisphosphate => 1-Phosphatidyl-1D-myo-inositol 4-phosphate. 1-Phosphatidyl-1D-myo-inositol 3,4-bisphosphate + H2O <=> 1-Phosphatidyl-1D-myo-inositol 4-phosphate + Orthophosphate (R06875, EC 3.1.3.64). Catalysed by myotubularin: mtm1.
- 1-Phosphatidyl-1D-myo-inositol 4-phosphate => 1,2-Diacyl-sn-glycerol + 1D-myo-Inositol 1,4-bisphosphate. 1-Phosphatidyl-1D-myo-inositol 4-phosphate + H2O <=> 1D-myo-Inositol 1,4-bisphosphate + 1,2-Diacyl-sn-glycerol (R10952, EC 3.1.4.11). Catalysed by phosphatidylinositol phospholipase C, gamma-1: 104954784, plcg1; phosphatidylinositol phospholipase C, delta: plcd3a, 104955629, 104961884, 104963181; phosphatidylinositol phospholipase C, beta: plcb4, plcb2, plcb3, plcb1; phosphatidylinositol phospholipase C, epsilon: plce1; phosphatidylinositol phospholipase C, zeta: 104942417.
- 1-Phosphatidyl-1D-myo-inositol 4-phosphate => 1-Phosphatidyl-D-myo-inositol. 1-Phosphatidyl-1D-myo-inositol 4-phosphate + H2O <=> 1-Phosphatidyl-D-myo-inositol + Orthophosphate (R11680, EC 3.1.3.-). Catalysed by phosphatidylinositol 4-phosphatase: sacm1lb (104963785); phosphatidylinositol 4-phosphatase: inpp5f (104964604).

[Other genes on the map]
- calm1a (104944650): calmodulin [K02183]
- calm3a (104948178): calmodulin [K02183]
- 104954843: calmodulin [K02183]
- calml4a (104955850): calmodulin-like protein 4 [K02183]
- 104960176: calmodulin [K02183]
- prkca (104952470): protein kinase C alpha type [K02677; EC 2.7.11.13]
- itpr1 (104955082): inositol 1,4,5-trisphosphate receptor type 1 [K04958]
- itpr2 (104954420): inositol 1,4,5-triphosphate receptor type 2 [K04959]
- 104965314: classical protein kinase C beta type [K19662; EC 2.7.11.13]
- prkcb (104967427): classical protein kinase C beta type [K19662; EC 2.7.11.13]
- prkcg (104960432): classical protein kinase C gamma type [K19663; EC 2.7.11.13]
